Organism: Arcobacter nitrofigilis DSM 7299. Proteins placed by automatic annotation (unreviewed entries).

Sub-pathway: phenylpyruvate from prephenate
Step 1 of 1: prephenate dehydratase (EC 4.2.1.51); chorismate mutase (EC 5.4.99.5). Genes: Arnit_0428 (D5V5Q7)
  prephenate + H(+) = 3-phenylpyruvate + CO2 + H2O [RHEA:21648]
  chorismate = prephenate [RHEA:13897]

Pathway: L-phenylalanine biosynthesis (amino-acid biosynthesis) in Arcobacter nitrofigilis DSM 7299.
